Oxylipin biosynthesis in Actinidia rufa

Class: Lipid metabolism. Proteins placed by automatic annotation (unreviewed entries).

Other members. Genes: Acr_19g0010740 (A0A7J0GBF6), Acr_23g0000930 (A0A7J0GLU9), Acr_28g0014450 (A0A7J0HC79), Acr_28g0014420 (A0A7J0HC83)
